Organism: Flavobacterium gillisiae. Proteins placed by automatic annotation (unreviewed entries).

Member: 3-hydroxyacyl-CoA dehydrogenase (EC 1.1.1.35). Genes: SAMN05443667_10434 (A0A1H4AT79), SAMN05443667_114104 (A0A1H4FQG2)
  a (3S)-3-hydroxyacyl-CoA + NAD(+) = a 3-oxoacyl-CoA + NADH + H(+) [RHEA:22432]

Pathway: fatty acid beta-oxidation (lipid metabolism) in Flavobacterium gillisiae.
